Organism: Linum usitatissimum
Source: PlantRegMap
Method: promoter motif matches that lie in conserved elements or pass the FunTFBS conservation filter

Targets with a functional binding site (FunTFBS) (28):
Lus10000808.g, Lus10002204.g, Lus10002739.g, Lus10004336.g, Lus10008056.g, Lus10008686.g, Lus10009133.g, Lus10011138.g, Lus10013364.g, Lus10014994.g, Lus10015217.g, Lus10018848.g, Lus10019038.g, Lus10019497.g, Lus10021081.g, Lus10023018.g, Lus10024393.g, Lus10025333.g, Lus10025336.g, Lus10025660.g, Lus10025931.g, Lus10027986.g, Lus10028128.g, Lus10028919.g, Lus10030132.g,
Lus10037386.g, Lus10037509.g, Lus10041329.g

Regulon: Lus10000492.g targets
